Pyrimidine degradation in Massilistercora timonensis Marseille-P3756

Genome GCF_900312975.1 (Clostridia); 5 of 7 orthologous groups present.

- PncA, Ureidoacrylate amidohydrolase (COG1335; EC 3.5.1.110): C9996_RS00095 (WP_106788103.1, 180 aa)
  (1) (Z)-3-ureidoacrylate + H2O + H(+) = (Z)-3-aminoacrylate + NH4(+) + CO2. (2) (Z)-2-methylureidoacrylate + H2O + H(+) = (Z)-2-methylaminoacrylate + NH4(+) + CO2
- RidA, Enamine deaminase RidA (COG0251; EC 3.5.99.10): C9996_RS13310 (WP_106790394.1, 124 aa)
  (1) 2-iminobutanoate + H2O = 2-oxobutanoate + NH4(+). (2) 2-iminopropanoate + H2O = pyruvate + NH4(+)
- NfnB, Malonic semialdehyde reductase (COG0778; EC 1.1.1.298): C9996_RS02030 (WP_106788545.1, 171 aa), C9996_RS04135 (WP_106788865.1, 181 aa), C9996_RS05615 (WP_106789091.1, 264 aa), C9996_RS11385 (WP_106790055.1, 178 aa), C9996_RS11670 (WP_106790101.1, 177 aa)
  3-hydroxypropanoate + NADP(+) = 3-oxopropanoate + NADPH + H(+)
- RutF, NADH-flavin reductase (COG1853; EC 1.5.1.42): C9996_RS00765 (WP_106788233.1, 215 aa), C9996_RS02020 (WP_106788543.1, 188 aa), C9996_RS03840 (WP_106788812.1, 169 aa), C9996_RS13225 (WP_106790378.1, 188 aa), C9996_RS13425 (WP_106790415.1, 215 aa)
  FMNH2 + NAD(+) = FMN + NADH + 2 H(+)
- UraA, Xanthine/uracil permease (COG2233): C9996_RS04700 (WP_106788965.1, 426 aa)
Not found in this genome: SsuD (COG2141), YdfG (COG4221)
